Paraburkholderia_fungorum_MAG_03__testmultiplegenomes_RAST_fbamodel_SEED_model (TheMEMOLab/SalmonMicrobialGenomeAtlas_SMGA): Streptomycin biosynthesis
Organism: Paraburkholderia fungorum
7 reactions and 10 genes.
The model file names no subsystems; reactions are grouped by the subsystem or pathway that their identifiers have in BiGG, VMH, KEGG or MetaCyc, so a group may be only a fragment of its pathway.

- ATP + D-Glucose ⇌ ADP + H+ + D-glucose-6-phosphate in the cytosol_0. ATP:D-glucose 6-phosphotransferase (EC 2.7.1.1, 2.7.1.2), encoded by Paraburkholderia_fungorum_MAG_03__testmultiplegenomes.RAST.CDS.2122.
- Glucose-1-phosphate + TTP → PPi + dTDPglucose in the cytosol_0. dTTP:alpha-D-glucose-1-phosphate thymidylyltransferase (EC 2.7.7.24), encoded by Paraburkholderia_fungorum_MAG_03__testmultiplegenomes.RAST.CDS.2761.
- dTDPglucose → H2O + dTDP-4-oxo-6-deoxy-D-glucose in the cytosol_0. dTDPglucose 4,6-hydro-lyase (EC 4.2.1.46), encoded by Paraburkholderia_fungorum_MAG_03__testmultiplegenomes.RAST.CDS.5683 or Paraburkholderia_fungorum_MAG_03__testmultiplegenomes.RAST.CDS.1301.
- dTDP-4-oxo-6-deoxy-D-glucose ⇌ dTDP-4-oxo-L-rhamnose in the cytosol_0. dTDP-4-dehydro-6-deoxy-D-glucose 3,5-epimerase (EC 5.1.3.13), encoded by Paraburkholderia_fungorum_MAG_03__testmultiplegenomes.RAST.CDS.4354 or Paraburkholderia_fungorum_MAG_03__testmultiplegenomes.RAST.CDS.2762.
- NADP + dTDP-rhamnose ⇌ NADPH + H+ + dTDP-4-oxo-L-rhamnose in the cytosol_0. dTDP-6-deoxy-L-mannose:NADP+ 4-oxidoreductase (EC 1.1.1.133), encoded by Paraburkholderia_fungorum_MAG_03__testmultiplegenomes.RAST.CDS.4586.
- H2O + Inositol 3-phosphate → Phosphate + L-Inositol in the cytosol_0. 1D myo Inositol 3 phosphate phosphohydrolase (EC 3.1.3.25), encoded by Paraburkholderia_fungorum_MAG_03__testmultiplegenomes.RAST.CDS.1644.
- NAD + L-Inositol ⇌ NADH + H+ + 2-Inosose in the cytosol_0. myo-Inositol:NAD+ 2-oxidoreductase (EC 1.1.1.18), encoded by (Paraburkholderia_fungorum_MAG_03__testmultiplegenomes.RAST.CDS.8 or Paraburkholderia_fungorum_MAG_03__testmultiplegenomes.RAST.CDS.7) or (Paraburkholderia_fungorum_MAG_03__testmultiplegenomes.RAST.CDS.8 or Paraburkholderia_fungorum_MAG_03__testmultiplegenomes.RAST.CDS.7).